Organism: Homo sapiens

Components:
MSH6 (DNA mismatch repair protein Msh6, UniProt P52701)
PELO (Protein pelota homolog, UniProt Q9BRX2)
FBXL12 (F-box/LRR-repeat protein 12, UniProt Q9NXK8)

hu.MAP: huMAP3_00930.1
Evidence: machine learning method evidence used in automatic assertion (ECO:0008004)

Complex: Predicted complex FBXL12-MSH6-PELO
Complex Portal accession: CPX-17870